A KEGG organism pathway
Organism: Enterobacter bugandensis (Prokaryotes > Bacteria > Enterobacteria > Enterobacter)
Genes are placed on KEGG's reference pathway by orthology. The organism may not use every step.

Reactions:
Propenoyl-CoA <=> 3-Hydroxypropionyl-CoA. 3-Hydroxypropionyl-CoA <=> Propenoyl-CoA + H2O (R03045, EC 4.2.1.17). Catalysed by enoyl-CoA hydratase: FAI37_18920; 3-hydroxyacyl-CoA dehydrogenase / enoyl-CoA hydratase / 3-hydroxybutyryl-CoA epimerase: fadJ (FAI37_13370); 3-hydroxyacyl-CoA dehydrogenase / enoyl-CoA hydratase / 3-hydroxybutyryl-CoA epimerase / enoyl-CoA isomerase: fadB (FAI37_07840).
3-Oxopropanoate => Acetyl-CoA. 3-Oxopropanoate + CoA + NAD+ <=> Acetyl-CoA + CO2 + NADH + H+ (R00705, EC 1.2.1.18, 1.2.1.27). Catalysed by malonate-semialdehyde dehydrogenase (acetylating) / methylmalonate-semialdehyde dehydrogenase: FAI37_12685.
3-Oxopropanoate => Acetyl-CoA. 3-Oxopropanoate + CoA + NADP+ <=> Acetyl-CoA + CO2 + NADPH + H+ (R00706, EC 1.2.1.18). Catalysed by malonate-semialdehyde dehydrogenase (acetylating) / methylmalonate-semialdehyde dehydrogenase: FAI37_12685.
(Z)-But-2-ene-1,2,3-tricarboxylate <=> (2S,3R)-3-Hydroxybutane-1,2,3-tricarboxylate. (2S,3R)-3-Hydroxybutane-1,2,3-tricarboxylate <=> (Z)-But-2-ene-1,2,3-tricarboxylate + H2O (R04425, EC 4.2.1.99). Catalysed by aconitate hydratase 2 / 2-methylisocitrate dehydratase: acnB (FAI37_02825); aconitate hydratase A / 2-methylisocitrate dehydratase: acnA (FAI37_16705).
(2S,3R)-3-Hydroxybutane-1,2,3-tricarboxylate <=> Succinate. (2S,3R)-3-Hydroxybutane-1,2,3-tricarboxylate <=> Pyruvate + Succinate (R00409, EC 4.1.3.30). Catalysed by isocitrate/methylisocitrate lyase: aceA (FAI37_05410).
Propanoyl-CoA <=> Propionyladenylate. Propionyladenylate + CoA <=> AMP + Propanoyl-CoA (R00926, EC 6.2.1.1). Catalysed by acetyl-CoA synthetase: acs (FAI37_04940).
Propionyladenylate <=> Propanoate. ATP + Propanoate <=> Diphosphate + Propionyladenylate (R01354, EC 6.2.1.1). Catalysed by acetyl-CoA synthetase: acs.
Propanoyl phosphate <=> Propanoyl-CoA. Propanoyl-CoA + Orthophosphate <=> Propanoyl phosphate + CoA (R00921, EC 2.3.1.8). Catalysed by phosphate acetyltransferase: FAI37_13575.
2-Oxobutanoate <=> Propanoyl-CoA. 2-Oxobutanoate + CoA <=> Propanoyl-CoA + Formate (R06987, EC 2.3.1.54). Catalysed by formate C-acetyltransferase: pflB (FAI37_09665), pflB (FAI37_21995).
Enzyme N6-(dihydrolipoyl)lysine => Enzyme N6-(lipoyl)lysine. Enzyme N6-(dihydrolipoyl)lysine + NAD+ <=> Enzyme N6-(lipoyl)lysine + NADH + H+ (R07618, EC 1.8.1.4). Catalysed by dihydrolipoyl dehydrogenase: lpdA (FAI37_02840).
Propanoate <=> Propanoyl phosphate. ATP + Propanoate <=> ADP + Propanoyl phosphate (R01353, EC 2.7.2.1, 2.7.2.15). Catalysed by acetate kinase: FAI37_13580; propionate kinase: tdcD (FAI37_09660).
beta-Alanine <=> 3-Oxopropanoate. beta-Alanine + 2-Oxoglutarate <=> 3-Oxopropanoate + L-Glutamate (R00908, EC 2.6.1.19). Catalysed by 4-aminobutyrate aminotransferase: FAI37_05215, FAI37_19235.
Acetyl-CoA => Malonyl-CoA. ATP + Acetyl-CoA + HCO3- <=> ADP + Orthophosphate + Malonyl-CoA (R00742, EC 6.4.1.2). Catalysed by acetyl-CoA carboxylase, biotin carboxylase subunit: accC (FAI37_08995); acetyl-CoA carboxylase carboxyl transferase subunit alpha: accA (FAI37_02470); acetyl-CoA carboxylase carboxyl transferase subunit beta: accD (FAI37_13455); acetyl-CoA carboxylase biotin carboxyl carrier protein: accB (FAI37_09000).
(S)-Methylmalonate semialdehyde => Propanoyl-CoA. (S)-Methylmalonate semialdehyde + CoA + NAD+ <=> Propanoyl-CoA + CO2 + NADH + H+ (R00935, EC 1.2.1.27). Catalysed by malonate-semialdehyde dehydrogenase (acetylating) / methylmalonate-semialdehyde dehydrogenase: FAI37_12685.
Succinate <=> Succinyl-CoA. ATP + Succinate + CoA <=> ADP + Orthophosphate + Succinyl-CoA (R00405, EC 6.2.1.5). Catalysed by succinyl-CoA synthetase alpha subunit: sucD (FAI37_00145); succinyl-CoA synthetase beta subunit: sucC (FAI37_00150).
Glycerone phosphate => Methylglyoxal. Glycerone phosphate <=> Methylglyoxal + Orthophosphate (R01016, EC 4.2.3.3). Catalysed by methylglyoxal synthase: mgsA (FAI37_21720).
Hydroxyacetone => Propane-1,2-diol. Propane-1,2-diol + NAD+ <=> Hydroxyacetone + NADH + H+ (R10717, EC 1.1.1.6). Catalysed by glycerol dehydrogenase: FAI37_07365.
(S)-Lactaldehyde <=> Methylglyoxal. (S)-Lactaldehyde + NAD+ <=> Methylglyoxal + NADH + H+ (R10715, EC 1.1.1.6). Catalysed by glycerol dehydrogenase: FAI37_07365.

Name of this pathway: Propanoate metabolism - Enterobacter bugandensis
KEGG pathway ebg00640
Class: Metabolism > Carbohydrate metabolism
